indigo biosynthesis

Organism: Sorghum bicolor
Source: SorghumBicolorCyc table of 20230103 (computationally predicted pathway/genome database)

Identifier: PWY-6069
Pathway class: Secondary Metabolite Biosynthesis
Expected taxonomic range: Viridiplantae; Bacteria
Expected taxonomic range: Viridiplantae; Bacteria
References: PMID 10680172, 10795317, 6353574

Summary (from the reference record of this pathway):
indican is the β-D-glucoside of indoxyl, and is found in several plant families, the most important being Acanthaceae, Asclepiadaceae, Apocynaceae, Fabaceae, and Polygonaceae. The function of indican in plants is still unknown. After enzymic or chemical hydrolysis, indican can converted back to indoxyl, which can spontaneously dimerize (in the presence of oxygen) to indigo. Indigo was one of the most important dye compounds in the past, and is still an esteemed dye today. The pathway for indican biosynthesis diverts from that of L-tryptophan at indole, which is produced from (1S,2R)-1-C-(indol-3-yl)glycerol 3-phosphate by the tryptophan synthase subunit α. Indole is converted by dioxygenase systems (enzyme complexes that form cis-dihydrodiols) to cis-indole-2,3-dihydrodiol, which spontaneously eliminate a water molecule to form indoxyl. While dioxygenase enzymes from the plants that are konwn to produce indigo have not been studied yet, bacterial enzymes, such as naphthalene 1,2-dioxygenase from Pseudomonas putida, have been used successfully for the production of indican in strain of E. coli engineered to produce indigo [PMID 6353574]. In the plant, indoxyl is converted to indican by indoxyl-UDPG glucosyltransferase. This enzyme has been purified from Baphicacanthus cusia [PMID 10680172] and Persicaria tinctoria [PMID 10795317]. However, as mentioned above, in the absence of this enzyme indoxyl can dimerize spontaneously to indigo.

Steps:
1. indole + dioxygen + NADH + H+ => cis-indole-2,3-dihydrodiol + NAD+ (EC 1.13.11.-; RXN-9819)
   enzyme: indole 2,3-dioxygenase, encoded by Sobic.004G042000
2. cis-indole-2,3-dihydrodiol => indoxyl + H2O (RXN-9818; spontaneous)
3. 2 indoxyl + dioxygen => indigo + 2 H2O (RXN-9820; spontaneous)

Genes (1): Sobic.004G042000
